L-homocysteine biosynthesis in Flavobacterium fontis

Class: Amino-acid biosynthesis. Proteins placed by automatic annotation (unreviewed entries).

Sub-pathway: L-homocysteine from S-adenosyl-L-homocysteine
Step 1 of 1: adenosylhomocysteinase (EC 3.13.2.1). Genes: ahcY (SAMN05444377_103203, A0A1M4YRR5)
  S-adenosyl-L-homocysteine + H2O = L-homocysteine + adenosine [RHEA:21708]
